Guanine degradation in Leucothrix pacifica

Class: Purine metabolism. Proteins placed by automatic annotation (unreviewed entries).

Sub-pathway: xanthine from guanine
Step 1 of 1: guanine deaminase (EC 3.5.4.3). Genes: guaD (DKW60_11670, A0A317CDY3)
  guanine + H2O + H(+) = xanthine + NH4(+) [RHEA:14665]
